Clusters of the STRING functional association network
Organism: Gallus gallus

Hrd1p ubiquitin ligase ERAD-L complex, and Negative regulation of protein exit from endoplasmic reticulum: FAF2, UBE2G2, ERLEC1, SEL1L, UBAC2, AUP1, ENSGALP00000054501, DERL2, DERL3, DERL1
Hrd1p ubiquitin ligase ERAD-L complex: ERLEC1, SEL1L, DERL2, DERL3, DERL1
Aminoacyl-tRNA synthetase, and aminoacyl-tRNA synthetase multienzyme complex: KARS, AARS, AIMP2, YARS, MARS2, EARS2, LARS1, AIMP1, RARS2, LARS2, IARS1, MARS, RARS, AARS2, IARS2, QARS, EPRS
The RING-variant domain is a C4HC3 zinc-finger like motif found in a number of cellular and viral proteins. Some of these proteins have been shown both in vivo and in vitro to have ubiquitin E3 ligase activity.: MARCHF2, MARCH5, MARCH8, ZUP1, MARCH1
Mixed, incl. Negative regulation of sterol biosynthetic process, and IBR domain: RNF122, ERLIN2, ERLIN1, C3H6orf120, RNF150, RNF170, RNF144A, RNF121, MARCHF11, RNFT1, RNF19B, RNF5
Mixed, incl. Negative regulation of sterol biosynthetic process, and Negative regulation of mitochondrial membrane potential: RNF122, ERLIN2, ERLIN1, RNF170, RNF121, RNF5
aminoacyl-tRNA synthetase multienzyme complex: KARS, AIMP2, MARS, RARS, QARS
Cysteine-type deubiquitinase activity, and Protein autoubiquitination: LRRC32, HERC1, USP54, JADE2, C24H11orf57, TRIM36, USP13, SIAH2, USP1, OTUD7B, USP5, USP25, USP16, USPL1, RAD51AP1, WDR48, USP37, USP47, USP28, IKZF4, JOSD1, USP35, USP36, USP8, UVSSA, USP30, USP12, CDKN2A, USP7, USP46, AKAP8L, UCHL1, SERPINB10A, USP2, UCHL3, USP12-like, WDR20, USP8-2, RNF41, RNF115, CAPN14, USP50, USP48, PPM1G, XPO7, OTUB1, RNF128
Cysteine-type deubiquitinase activity, and Exportin 4/7-like: HERC1, USP54, JADE2, C24H11orf57, TRIM36, USP13, SIAH2, USP1, OTUD7B, USP5, USP25, USP16, USPL1, RAD51AP1, WDR48, USP37, USP47, USP28, JOSD1, USP35, USP8, UVSSA, USP30, USP12, USP7, USP46, AKAP8L, UCHL1, USP2, UCHL3, USP12-like, WDR20, USP8-2, RNF41, RNF115, USP50, USP48, PPM1G, XPO7
Cysteine-type deubiquitinase activity, and Exportin 4/7-like: USP54, JADE2, USP13, SIAH2, USP1, OTUD7B, USP5, USP25, USPL1, RAD51AP1, WDR48, USP37, USP28, JOSD1, USP35, USP8, UVSSA, USP30, USP12, USP7, USP46, AKAP8L, UCHL1, USP2, UCHL3, USP12-like, WDR20, USP8-2, RNF41, RNF115, USP50, USP48, PPM1G, XPO7
Mixed, incl. Ubiquitin carboxyl-terminal hydrolase, and Ubiquitin carboxyl-terminal hydrolase, family 1: USP13, SIAH2, USP1, USP5, USP25, RAD51AP1, WDR48, USP35, USP8, UVSSA, USP30, USP12, USP7, USP46, UCHL1, USP2, UCHL3, USP12-like, WDR20, USP8-2, RNF41, PPM1G
Ubiquitin carboxyl-terminal hydrolase, and Ubiquitin carboxyl-terminal hydrolase, family 1: USP1, USP5, USP25, RAD51AP1, WDR48, USP35, USP8, USP30, USP12, USP46, UCHL1, USP2, UCHL3, USP12-like, WDR20, USP8-2, RNF41
Mixed, incl. Ubiquitin carboxyl-terminal hydrolase, family 1, and Postsynaptic modulation of chemical synaptic transmission: USP5, USP25, USP35, USP8, USP30, UCHL1, USP2, UCHL3, USP8-2, RNF41
Postsynaptic modulation of chemical synaptic transmission, and Negative regulation of mitophagy: USP35, USP8, USP30, USP8-2, RNF41
Ubiquitin carboxyl-terminal hydrolase, family 1, and Ubiquitin Carboxyl-terminal Hydrolase-like zinc finger: USP5, USP25, UCHL1, USP2, UCHL3
Mixed, incl. Deubiquitinase activator activity, and D-loop DNA binding: USP1, RAD51AP1, WDR48, USP12, USP46, WDR20
Mixed, incl. BAT3 complex binding, and Zinc finger, SIAH-type: USP13, SIAH2, UVSSA, USP7, PPM1G
Mixed, incl. Ubiquitin specific protease domain, and Josephin: USP54, JADE2, OTUD7B, USPL1, USP37, USP28, JOSD1, AKAP8L, RNF115, USP50, USP48, XPO7
Mixed, incl. Protein K11-linked deubiquitination, and DUSP-like superfamily: JADE2, OTUD7B, USP37, USP28, RNF115, USP48
Mixed, incl. NF-kappa-B-activating protein, and Histone H2A K63-linked deubiquitination: HERC1, C24H11orf57, TRIM36, USP16, USP47
Mixed, incl. Peptidase C65 Otubain, and Nucleate erythrocyte maturation: LRRC32, IKZF4, SERPINB10A, CAPN14, OTUB1, RNF128
Mixed, incl. PR-DUB complex, and Canonical glycolysis: FOXK2, BAP1, FOXK1, BRAP, ASXL1, MLLT10, MBD5, ASXL3, ASXL2, C5orf30, TMEM18, PTER
PR-DUB complex: FOXK2, BAP1, ASXL1, ASXL3, ASXL2
Mixed, incl. FAM3 family, and Regulator of chromosome condensation (RCC1) repeat: HERC4, FAM3D, HECTD2, ENSGALP00000068705, ENSGALP00000068794, TMEM42
Neddylation: COPS2, COMMD4, CISH, SPSB3, COMMD10, FBXL16, GPS1, SKP2, FBXL18, WSB1, SKP1, COMMD7, NEURL2, KCTD6, COPS7B, COMMD3, COMMD5, COMMD1, FAM45A, CAND1, LRRC41, ASB5, COPS4, RBX1, CCDC93, COPS7A, ASB11, LOC419074, RNF7, ARIH2, COMMD8, SENP8, VHL, COPS5, BTBD6, SPSB4, FBXW11, CUL5, CUL1, COPS8, KLHL3, COMMD9, NAE1, FBXW7, CUL2, UBA3, FBXO22, FBXO2, TCEB1, FBXO4, COMMD2, NEDD8, PPP1R42, UBE2M, COPS3, UBE2F, LRR1, COMMD6, ENSGALP00000073564, DCUN1D2
Neddylation: COPS2, COMMD4, COMMD10, FBXL16, GPS1, SKP2, FBXL18, SKP1, COMMD7, KCTD6, COPS7B, COMMD3, COMMD5, COMMD1, FAM45A, CAND1, COPS4, RBX1, CCDC93, COPS7A, LOC419074, COMMD8, SENP8, VHL, COPS5, BTBD6, FBXW11, CUL1, COPS8, KLHL3, COMMD9, NAE1, FBXW7, CUL2, UBA3, FBXO22, FBXO2, TCEB1, FBXO4, COMMD2, NEDD8, PPP1R42, UBE2M, COPS3, UBE2F, LRR1, COMMD6, ENSGALP00000073564, DCUN1D2
Mixed, incl. Protein deneddylation, and Protein neddylation: COPS2, GPS1, SKP2, SKP1, KCTD6, COPS7B, CAND1, COPS4, RBX1, COPS7A, LOC419074, SENP8, VHL, COPS5, BTBD6, FBXW11, CUL1, COPS8, KLHL3, NAE1, FBXW7, CUL2, UBA3, FBXO2, TCEB1, FBXO4, NEDD8, PPP1R42, UBE2M, COPS3, UBE2F, LRR1, ENSGALP00000073564, DCUN1D2
Protein deneddylation, and Protein neddylation: COPS2, GPS1, COPS7B, CAND1, COPS4, RBX1, COPS7A, SENP8, VHL, COPS5, COPS8, KLHL3, NAE1, CUL2, UBA3, TCEB1, NEDD8, PPP1R42, UBE2M, COPS3, UBE2F, LRR1, DCUN1D2
Protein deneddylation, and Oxygen-dependent proline hydroxylation of Hypoxia-inducible Factor Alpha: COPS2, GPS1, COPS7B, COPS4, RBX1, COPS7A, VHL, COPS5, COPS8, CUL2, TCEB1, PPP1R42, COPS3, LRR1
Protein deneddylation: COPS2, COPS4, COPS5, COPS8, COPS3
Aminoacyl-tRNA synthetase, class I, conserved site, and tRNA-binding domain: YARS, RARS2, AARS2, IARS2, EPRS
Oxygen-dependent proline hydroxylation of Hypoxia-inducible Factor Alpha: RBX1, VHL, CUL2, TCEB1, LRR1
Protein neddylation: NAE1, UBA3, NEDD8, UBE2M, UBE2F
Mixed, incl. NIK-->noncanonical NF-kB signaling, and F-box associated region: SKP2, SKP1, FBXW11, CUL1, FBXW7, FBXO2, FBXO4
COMM domain, and F-box domain: COMMD4, COMMD10, FBXL16, FBXL18, COMMD7, COMMD3, COMMD5, COMMD1, FAM45A, CCDC93, COMMD8, COMMD9, FBXO22, COMMD2, COMMD6
COMM domain: COMMD4, COMMD10, COMMD7, COMMD5, COMMD1, CCDC93, COMMD8, COMMD9, COMMD2, COMMD6
COMM domain: COMMD4, COMMD10, COMMD7, COMMD5, COMMD2
SOCS box domain, and Cul5-RING ubiquitin ligase complex: CISH, SPSB3, WSB1, NEURL2, ASB5, ASB11, RNF7, ARIH2, SPSB4, CUL5
Cul5-RING ubiquitin ligase complex, and Ariadne domain: CISH, WSB1, RNF7, ARIH2, CUL5
Galactose oxidase, central domain, and Interferon binding: KBTBD13, KLHDC2, KLHL41, KLHL20, KLHDC1
